Clusters of the STRING functional association network
Organism: Erythranthe guttata
Each line gives the genes, then the name.

A0A022PRB0, A0A022QBJ8, A0A022QKI1, A0A022RFN5, A0A022RZB0 -> Mixed, incl. IRK-interacting protein-like, and Filament-like plant protein
A0A022PTZ7, A0A022PV46, A0A022PZF9, A0A022Q9Q5, A0A022QGK8, A0A022QIU5, A0A022QWB6, A0A022QWY1, A0A022R2J4, A0A022R867, A0A022RBK2, A0A022RFW0, A0A022RI01, A0A022RK80, A0A022RRT0, A0A022RSI2, A0A022RY08, A0A022S067 -> Mixed, incl. XS zinc finger domain, and WEB family
A0A022PV46, A0A022PZF9, A0A022Q9Q5, A0A022QGK8, A0A022QIU5, A0A022R867, A0A022RBK2, A0A022RFW0, A0A022RI01, A0A022RRT0, A0A022RSI2, A0A022RY08, A0A022S067 -> Mixed, incl. Interactor of constitutive active ROPs, and XS zinc finger domain
A0A022PZF9, A0A022Q9Q5, A0A022R867, A0A022RBK2, A0A022S067 -> WEB family, and Interactor of constitutive active ROPs
A0A022PPA9, A0A022PRT4, A0A022PTF8, A0A022PTR0, A0A022PUD7, A0A022PYY4, A0A022Q029, A0A022Q1I7, A0A022Q1R3, A0A022Q261, A0A022Q2U9, A0A022Q8F0, A0A022Q8I6, A0A022QDV2, A0A022QEJ2, A0A022QHK0, A0A022QIP1, A0A022QJ04, A0A022QJH7, A0A022QJW2, A0A022QK94, A0A022QN68, A0A022QNQ8, A0A022QNW1, A0A022QQP9, A0A022QTQ1, A0A022QYG2, A0A022QZI8, A0A022QZM9, A0A022R0K0, A0A022R550, A0A022R6Z4, A0A022R7G4, A0A022RDG5, A0A022RGL5, A0A022RJY3, A0A022RK40, A0A022RKB5, A0A022RL50, A0A022RLX2, A0A022RM61, A0A022RS52, A0A022RU21, A0A022RUI1, A0A022S2A1 -> Mostly uncharacterized, incl. Protein BPS1, chloroplastic, and ENT domain
A0A022PPA9, A0A022PRT4, A0A022PTF8, A0A022PTR0, A0A022Q029, A0A022Q1I7, A0A022Q1R3, A0A022Q261, A0A022Q2U9, A0A022Q8F0, A0A022Q8I6, A0A022QEJ2, A0A022QHK0, A0A022QIP1, A0A022QJ04, A0A022QJH7, A0A022QJW2, A0A022QK94, A0A022QNQ8, A0A022QNW1, A0A022QQP9, A0A022QYG2, A0A022QZI8, A0A022QZM9, A0A022R0K0, A0A022R550, A0A022R7G4, A0A022RDG5, A0A022RGL5, A0A022RJY3, A0A022RK40, A0A022RL50, A0A022RM61, A0A022RS52, A0A022RU21, A0A022RUI1, A0A022S2A1 -> Mostly uncharacterized, incl. Protein BPS1, chloroplastic, and ENT domain
A0A022PPA9, A0A022PRT4, A0A022PTF8, A0A022PTR0, A0A022Q029, A0A022Q1I7, A0A022Q1R3, A0A022Q261, A0A022Q2U9, A0A022Q8F0, A0A022QHK0, A0A022QJ04, A0A022QJH7, A0A022QNQ8, A0A022QNW1, A0A022QQP9, A0A022QZI8, A0A022R0K0, A0A022R550, A0A022RDG5, A0A022RGL5, A0A022RJY3, A0A022RK40, A0A022RL50, A0A022RM61, A0A022RS52, A0A022RU21, A0A022RUI1, A0A022S2A1 -> Mixed, incl. Protein BPS1, chloroplastic, and Protein OCTOPUS-like
A0A022PRT4, A0A022PTF8, A0A022PTR0, A0A022Q029, A0A022Q1I7, A0A022Q1R3, A0A022Q8F0, A0A022QJ04, A0A022QJH7, A0A022QNQ8, A0A022QNW1, A0A022QQP9, A0A022QZI8, A0A022RGL5, A0A022RU21, A0A022RUI1 -> Mixed, incl. Protein BPS1, chloroplastic, and PWWP domain containing protein PWWP2-like
A0A022PRT4, A0A022PTF8, A0A022Q1I7, A0A022Q8F0, A0A022QJ04, A0A022QJH7, A0A022QNQ8, A0A022QNW1, A0A022QQP9, A0A022QZI8 -> Mixed, incl. ENT domain, and Protein OCTOPUS-like
A0A022PRT4, A0A022Q1I7, A0A022Q8F0, A0A022QJH7, A0A022QNW1 -> Mixed, incl. Protein OCTOPUS-like, and Protein BPS1, chloroplastic
A0A022PTR0, A0A022Q029, A0A022Q1R3, A0A022RGL5, A0A022RU21, A0A022RUI1 -> Mixed, incl. PWWP domain containing protein PWWP2-like, and Plant calmodulin-binding domain
A0A022Q261, A0A022Q2U9, A0A022R0K0, A0A022R550, A0A022RDG5, A0A022RJY3, A0A022RK40, A0A022RM61, A0A022RS52, A0A022S2A1 -> Mixed, incl. Membrane-associated kinase regulator 2/5, and Protein OCTOPUS-like
A0A022Q2U9, A0A022R550, A0A022RDG5, A0A022RJY3, A0A022S2A1 -> Mixed, incl. Membrane-associated kinase regulator 2/5, and Protein OCTOPUS-like
A0A022Q1P9, A0A022QDX8, A0A022QEG3, A0A022QI27, A0A022QIZ2, A0A022QIZ6, A0A022QXK4 -> Mixed, incl. Glycosyl hydrolases family 28, and ELMO domain
A0A022Q8I6, A0A022QIP1, A0A022QJW2, A0A022QYG2, A0A022R7G4 -> Mixed, incl. ENT domain, and Uncharacterized protein At4g22758-like
A0A022QDV2, A0A022QN68, A0A022QTQ1, A0A022R6Z4, A0A022RKB5 -> Mixed, incl. Protein kinase inhibitor, and Protein ENHANCED DISEASE RESISTANCE 2, C-terminal
A0A022PVE6, A0A022Q6W8, A0A022R3M5, A0A022RA18, A0A022RH15, A0A022RKT8, A0A022RWL1, A0A022S1F4 -> Mixed, incl. Bap31/Bap29 transmembrane region, and C2H2-type zinc finger
A0A022Q206, A0A022RFQ6, A0A022RGV4, A0A022RN45, A0A022RNJ7 -> Mixed, incl. MADF domain, and Xylanase inhibitor I-like
A0A022PR37, A0A022QE02, A0A022QNQ7, A0A022RBM5, A0A022S118, A0A022S1M7, A0A022S1P0 -> Mixed, incl. GYF domain, and Rho termination factor, N-terminal
A0A022Q3U0, A0A022QKN6, A0A022QVJ6, A0A022RME4, A0A022RMZ9, A0A022RTR3 -> Mixed, incl. MADF domain, and L10-interacting MYB domain-containing protein
A0A022PVW3, A0A022PWC6, A0A022PWU8, A0A022PYX6, A0A022PZX1, A0A022Q208, A0A022Q4Q6, A0A022Q5F1, A0A022Q676, A0A022Q698, A0A022Q6X5, A0A022Q7F1, A0A022Q7Q0, A0A022Q7R9, A0A022QLV0, A0A022QMA7, A0A022QMP7, A0A022QQW5, A0A022QUC4, A0A022QUM4, A0A022QXW0, A0A022R154, A0A022R185, A0A022R2T7, A0A022R3H0, A0A022R4H3, A0A022R4K4, A0A022R5A1, A0A022R683, A0A022R6L1, A0A022R6R1, A0A022R925, A0A022RBG7, A0A022RBG8, A0A022RBX8, A0A022RCI8, A0A022REE9, A0A022REX3, A0A022RG42, A0A022RIU1, A0A022RJ31, A0A022RJC7, A0A022RLS4, A0A022RMJ7, A0A022RRM0, A0A022RRU2, A0A022RSI8, A0A022RST2, A0A022RUR6, A0A022RWE8, A0A022RXJ9, A0A022RYI3, A0A022S337 -> Mixed, incl. Gibberellin regulated protein, and Protein glutamine dumper
A0A022PVW3, A0A022PWC6, A0A022PWU8, A0A022PYX6, A0A022PZX1, A0A022Q208, A0A022Q4Q6, A0A022Q5F1, A0A022Q676, A0A022Q698, A0A022Q6X5, A0A022Q7F1, A0A022Q7Q0, A0A022Q7R9, A0A022QLV0, A0A022QMA7, A0A022QMP7, A0A022QQW5, A0A022QUC4, A0A022QUM4, A0A022QXW0, A0A022R154, A0A022R185, A0A022R2T7, A0A022R3H0, A0A022R4H3, A0A022R4K4, A0A022R5A1, A0A022R683, A0A022R6L1, A0A022R6R1, A0A022RBG7, A0A022RBG8, A0A022RBX8, A0A022RCI8, A0A022REE9, A0A022RG42, A0A022RIU1, A0A022RJ31, A0A022RLS4, A0A022RMJ7, A0A022RRM0, A0A022RSI8, A0A022RST2, A0A022RUR6, A0A022RWE8, A0A022RYI3, A0A022S337 -> Mixed, incl. Gibberellin regulated protein, and Protein of unknown function DUF620
A0A022PWU8, A0A022PYX6, A0A022PZX1, A0A022Q208, A0A022Q676, A0A022Q698, A0A022Q6X5, A0A022Q7F1, A0A022Q7Q0, A0A022Q7R9, A0A022QLV0, A0A022QMA7, A0A022QUM4, A0A022QXW0, A0A022R154, A0A022R185, A0A022R2T7, A0A022R3H0, A0A022R4H3, A0A022R5A1, A0A022R6L1, A0A022R6R1, A0A022RBG7, A0A022RBX8, A0A022RCI8, A0A022REE9, A0A022RIU1, A0A022RJ31, A0A022RLS4, A0A022RRM0, A0A022RSI8, A0A022RST2, A0A022RUR6, A0A022RWE8, A0A022RYI3, A0A022S337 -> Mostly uncharacterized, incl. Gibberellin regulated protein, and Protein glutamine dumper
A0A022PZX1, A0A022Q676, A0A022Q698, A0A022Q6X5, A0A022Q7F1, A0A022Q7Q0, A0A022Q7R9, A0A022QLV0, A0A022QXW0, A0A022R154, A0A022R3H0, A0A022R5A1, A0A022R6L1, A0A022RBG7, A0A022RCI8, A0A022REE9, A0A022RIU1, A0A022RLS4, A0A022RRM0, A0A022RSI8, A0A022RST2, A0A022RUR6, A0A022RWE8, A0A022RYI3, A0A022S337 -> Mixed, incl. Gibberellin regulated protein, and Protein glutamine dumper
A0A022PZX1, A0A022Q676, A0A022R154, A0A022R5A1, A0A022RBG7, A0A022REE9, A0A022RLS4, A0A022RRM0, A0A022RSI8, A0A022RST2, A0A022RUR6, A0A022S337 -> Mostly uncharacterized, incl. At4g08330-like, and Protein glutamine dumper
A0A022R154, A0A022R5A1, A0A022RBG7, A0A022RLS4, A0A022RUR6, A0A022S337 -> Mixed, incl. Protein glutamine dumper, and KIP1-like protein
A0A022Q6X5, A0A022Q7R9, A0A022QLV0, A0A022RIU1, A0A022RYI3 -> Mixed, incl. O-acyltransferase WSD1, C-terminal, and Glycosyl hydrolases family 28
A0A022PWU8, A0A022PYX6, A0A022Q208, A0A022QMA7, A0A022QUM4, A0A022R185, A0A022R2T7, A0A022R6R1, A0A022RBX8, A0A022RJ31 -> Mixed, incl. Protein glutamine dumper, and RPM1-interacting protein 4/NOI4
A0A022PYX6, A0A022Q208, A0A022QMA7, A0A022QUM4, A0A022R2T7 -> Mixed, incl. Protein glutamine dumper, and Purine permease, plant
A0A022PWU8, A0A022R185, A0A022R6R1, A0A022RBX8, A0A022RJ31 -> Mixed, incl. RPM1-interacting protein 4/NOI4, and Protein of unknown function DUF620
A0A022PVW3, A0A022PWC6, A0A022Q4Q6, A0A022Q5F1, A0A022QMP7, A0A022QQW5, A0A022QUC4, A0A022R4K4, A0A022R683, A0A022RBG8, A0A022RG42, A0A022RMJ7 -> Mixed, incl. Glycosaminoglycan binding, and Gibberellin regulated protein
A0A022PWC6, A0A022Q4Q6, A0A022QMP7, A0A022R4K4, A0A022R683, A0A022RG42, A0A022RMJ7 -> Mixed, incl. Protein of unknown function (DUF677), and Purine permease, plant
A0A022R925, A0A022REX3, A0A022RJC7, A0A022RRU2, A0A022RXJ9 -> Mixed, incl. Glutamine transport, and Protein glutamine dumper
A0A022PWH1, A0A022QA73, A0A022QQG8, A0A022QRI5, A0A022QTX9, A0A022R3I5, A0A022RBF1, A0A022RCU8, A0A022RD04, A0A022RI53, A0A022RKB4, A0A022RZU1, A0A022S1V4 -> Mostly uncharacterized, incl. At4g28100-like, and Aluminium activated malate transporter
A0A022QA73, A0A022QRI5, A0A022QTX9, A0A022RD04, A0A022RZU1 -> Mixed, incl. At4g28100-like, and Heavy metal binding protein HIPP-like
A0A022QQG8, A0A022R3I5, A0A022RBF1, A0A022RCU8, A0A022RI53 -> Mixed, incl. 11-S seed storage protein, plant, and Gibberellin regulated protein
A0A022PPK7, A0A022QA02, A0A022QIE0, A0A022R1Q5, A0A022R4Q1, A0A022R7X4 -> Mixed, incl. Purine permease, plant, and Protein of unknown function DUF620
A0A022Q3L7, A0A022QK88, A0A022QR07, A0A022R186, A0A022RWX3 -> Mixed, incl. Protein glutamine dumper, and Cysteine-type endopeptidase inhibitor activity
A0A022QPA8, A0A022RGL8, A0A022RQA9, A0A022RVJ8, A0A022RXK6 -> Mixed, incl. Protein of unknown function DUF1685, and Protein glutamine dumper
A0A022QAK4, A0A022QEU4, A0A022QKM0, A0A022QMD7, A0A022QQU2 -> Mixed, incl. protein-FAD linkage, and Protein POLAR-like
